Pathway: Butanoate metabolism - Corynebacterium flavescens
KEGG pathway cfc00650
Organism: Corynebacterium flavescens (Prokaryotes > Bacteria > Actinomycetota > Corynebacterium)
Derived from the reference map by orthology, which does not show that the pathway is active here.
Class: Metabolism > Carbohydrate metabolism

GABA (gamma-Aminobutyrate) shunt (module M00027, partly present)
(1) L-Glutamate => 4-Aminobutanoate. Reaction R00261. No gene is listed for this step.
(2) 4-Aminobutanoate <=> Succinate semialdehyde. 4-Aminobutanoate + 2-Oxoglutarate <=> Succinate semialdehyde + L-Glutamate (R01648, EC 2.6.1.19). Catalysed by 4-aminobutyrate aminotransferase / (S)-3-amino-2-methylpropionate transaminase / 5-aminovalerate transaminase: CFLV_03310.
(3) Succinate semialdehyde => Succinate. Succinate semialdehyde + NAD+ + H2O <=> Succinate + NADH + H+ (R00713, EC 1.2.1.16). Catalysed by succinate-semialdehyde dehydrogenase / glutarate-semialdehyde dehydrogenase: CFLV_10890, CFLV_00645, CFLV_12250, CFLV_12680, CFLV_03315, CFLV_03335. Alternatively: Succinate semialdehyde + NADP+ + H2O <=> Succinate + NADPH + H+ (R00714, EC 1.2.1.16, 1.2.1.79). Catalysed by succinate-semialdehyde dehydrogenase / glutarate-semialdehyde dehydrogenase: CFLV_10890, CFLV_00645, CFLV_12250, CFLV_12680, CFLV_03315, CFLV_03335.

Further reactions
Acetyl-CoA <=> Acetoacetyl-CoA. 2 Acetyl-CoA <=> CoA + Acetoacetyl-CoA (R00238, EC 2.3.1.9). Catalysed by acetyl-CoA C-acetyltransferase: CFLV_10745, CFLV_03120.
Succinate <=> Fumarate. Quinone + Succinate <=> Hydroquinone + Fumarate (R02164, EC 1.3.5.1). Catalysed by succinate dehydrogenase flavoprotein subunit: sdhA (CFLV_01640); succinate dehydrogenase iron-sulfur subunit: CFLV_01645; succinate dehydrogenase cytochrome b subunit: CFLV_01635.
Pyruvate => Acetyl-CoA. Acetyl-CoA + Formate <=> CoA + Pyruvate (R00212, EC 2.3.1.54). Catalysed by formate C-acetyltransferase: CFLV_10100.
Pyruvate => (S)-2-Acetolactate. (S)-2-Acetolactate + CO2 <=> 2 Pyruvate (R00226, EC 2.2.1.6). Catalysed by acetolactate synthase I/II/III large subunit: CFLV_05385; acetolactate synthase I/III small subunit: CFLV_05390.
(S)-2-Acetolactate => (R)-Acetoin. (S)-2-Acetolactate <=> (R)-Acetoin + CO2 (R02948, EC 4.1.1.5). Catalysed by acetolactate decarboxylase: CFLV_03025.
(R)-Acetoin <=> (R,R)-Butane-2,3-diol. (R,R)-Butane-2,3-diol + NAD+ <=> (R)-Acetoin + NADH + H+ (R02946, EC 1.1.1.4). Catalysed by meso-butanediol dehydrogenase / (S,S)-butanediol dehydrogenase / diacetyl reductase: CFLV_10880.
Diacetyl => (R)-Acetoin. (R)-Acetoin + NAD+ <=> Diacetyl + NADH + H+ (R02855, EC 1.1.1.303). Catalysed by meso-butanediol dehydrogenase / (S,S)-butanediol dehydrogenase / diacetyl reductase: CFLV_10880.
Diacetyl => (S)-Acetoin. Diacetyl + NADH + H+ <=> (S)-Acetoin + NAD+ (R09078, EC 1.1.1.304). Catalysed by meso-butanediol dehydrogenase / (S,S)-butanediol dehydrogenase / diacetyl reductase: CFLV_10880; meso-butanediol dehydrogenase / (S,S)-butanediol dehydrogenase / diacetyl reductase: CFLV_05570.
(S)-Acetoin <=> (S,S)-Butane-2,3-diol. (S,S)-Butane-2,3-diol + NAD+ <=> (S)-Acetoin + NADH + H+ (R03707, EC 1.1.1.76). Catalysed by meso-butanediol dehydrogenase / (S,S)-butanediol dehydrogenase / diacetyl reductase: CFLV_10880; meso-butanediol dehydrogenase / (S,S)-butanediol dehydrogenase / diacetyl reductase: CFLV_05570.
Crotonoyl-CoA <=> (S)-3-Hydroxybutanoyl-CoA. (S)-3-Hydroxybutanoyl-CoA <=> Crotonoyl-CoA + H2O (R03026, EC 4.2.1.150). Catalysed by short-chain-enoyl-CoA hydratase: CFLV_12420.
(S)-3-Hydroxybutanoyl-CoA <=> Acetoacetyl-CoA. (S)-3-Hydroxybutanoyl-CoA + NAD+ <=> Acetoacetyl-CoA + NADH + H+ (R01975, EC 1.1.1.35). Catalysed by 3-hydroxyacyl-CoA dehydrogenase: CFLV_03115.
(S)-3-Hydroxybutanoyl-CoA <=> Acetoacetyl-CoA. (S)-3-Hydroxybutanoyl-CoA + NADP+ <=> Acetoacetyl-CoA + NADPH + H+ (R01976, EC 1.1.1.157). Catalysed by 3-hydroxybutyryl-CoA dehydrogenase: CFLV_12425.
Succinyl-CoA <=> Succinate. Succinyl-CoA + Acetate <=> Acetyl-CoA + Succinate (R10343, EC 2.8.3.18). Catalysed by succinyl-CoA:acetate CoA-transferase: CFLV_10630.
meso-2,3-Butanediol <=> (R)-Acetoin. meso-2,3-Butanediol + NAD+ <=> (R)-Acetoin + NADH + H+ (R10505, EC 1.1.1.-). Catalysed by meso-butanediol dehydrogenase / (S,S)-butanediol dehydrogenase / diacetyl reductase: CFLV_10880; meso-butanediol dehydrogenase / (S,S)-butanediol dehydrogenase / diacetyl reductase: CFLV_05570.

Compounds on the reference map, across all species
Pyruvate; Acetyl-CoA; L-Glutamate; 2-Oxoglutarate; Succinate; Succinyl-CoA; Fumarate; Methanol; Butanoyl-CoA; Acetoacetate; Acetone; Succinate semialdehyde; Butanoic acid; Acetoacetyl-CoA; 4-Aminobutanoate; (S)-3-Hydroxy-3-methylglutaryl-CoA; (R)-Malate; Diacetyl; (R)-Acetoin; Crotonoyl-CoA; 4-Hydroxybutanoic acid; (R)-3-Hydroxybutanoate; (S)-3-Hydroxybutanoyl-CoA; Maleic acid; Butanal; (S)-Acetoin; Propan-2-ol; Vinylacetyl-CoA; Glutaconyl-1-CoA; Butanoylphosphate; 2-Hydroxyglutarate; (R,R)-Butane-2,3-diol; (S,S)-Butane-2,3-diol; 2-Hydroxyglutaryl-CoA; (R)-3-Hydroxybutanoyl-CoA; (R)-3-((R)-3-Hydroxybutanoyloxy)butanoate; (S)-2-Acetolactate; 1-Butanol; Poly-beta-hydroxybutyrate; 3-Butynoate; 3-Butyn-1-al; 3-Butyn-1-ol; 4-Hydroxybutyryl-CoA; Methyl acetate; meso-2,3-Butanediol; Propane; Butane

Related pathways
Glycolysis / Gluconeogenesis; Citrate cycle (TCA cycle); Alanine, aspartate and glutamate metabolism; Arginine and proline metabolism; Pyruvate metabolism; Vitamin B6 metabolism
